Organism: Borrelia coriaceae ATCC 43381. Proteins placed by automatic annotation (unreviewed entries).

Sub-pathway: sn-glycerol 3-phosphate from glycerol
Step 1 of 1: glycerol kinase (EC 2.7.1.30). Genes: glpK (BCO_0091200, W5SU82)
  glycerol + ATP = sn-glycerol 3-phosphate + ADP + H(+) [RHEA:21644]

Pathway: glycerol degradation via glycerol kinase pathway (polyol metabolism) in Borrelia coriaceae ATCC 43381.
